A KEGG organism pathway
Organism: Acinetobacter dispersus (Prokaryotes > Bacteria > other Gammaproteobacteria > Acinetobacter)
Genes are placed on KEGG's reference pathway by orthology. The organism may not use every step.
Only part of this genome's gene assignments is listed here.

[Reaction sequence 1 (genes listed for only part of it)]
1. L-Glutamate => 4-Aminobutanoate. Reaction R00261.
2. 4-Aminobutanoate <=> Succinate semialdehyde. 4-Aminobutanoate + 2-Oxoglutarate <=> Succinate semialdehyde + L-Glutamate (R01648, EC 2.6.1.19). Catalysed by 4-aminobutyrate aminotransferase: FPL17_02500.
3. Succinate semialdehyde => Succinate. Succinate semialdehyde + NAD+ + H2O <=> Succinate + NADH + H+ (R00713, EC 1.2.1.16). Catalysed by succinate-semialdehyde dehydrogenase / glutarate-semialdehyde dehydrogenase: FPL17_02505, FPL17_02695. Alternatively: Succinate semialdehyde + NADP+ + H2O <=> Succinate + NADPH + H+ (R00714, EC 1.2.1.16, 1.2.1.79). Catalysed by succinate-semialdehyde dehydrogenase / glutarate-semialdehyde dehydrogenase: FPL17_02505, FPL17_02695.

[Further reactions]
  Acetyl-CoA <=> Acetoacetyl-CoA. 2 Acetyl-CoA <=> CoA + Acetoacetyl-CoA (R00238, EC 2.3.1.9). Catalysed by acetyl-CoA C-acetyltransferase: FPL17_07330, FPL17_17920, FPL17_17985.
  (S)-3-Hydroxy-3-methylglutaryl-CoA => Acetoacetate + Acetyl-CoA. (S)-3-Hydroxy-3-methylglutaryl-CoA <=> Acetyl-CoA + Acetoacetate (R01360, EC 4.1.3.4). Catalysed by hydroxymethylglutaryl-CoA lyase: FPL17_02410.
  Acetoacetate <=> Acetoacetyl-CoA. Succinyl-CoA + Acetoacetate <=> Succinate + Acetoacetyl-CoA (R00410, EC 2.8.3.5). Catalysed by 3-oxoacid CoA-transferase subunit A: FPL17_18585; 3-oxoacid CoA-transferase subunit B: FPL17_18580.
  Succinate <=> Fumarate. Quinone + Succinate <=> Hydroquinone + Fumarate (R02164, EC 1.3.5.1). Catalysed by succinate dehydrogenase flavoprotein subunit: FPL17_18830; succinate dehydrogenase iron-sulfur subunit: FPL17_18835; succinate dehydrogenase cytochrome b subunit: sdhC (FPL17_18820); succinate dehydrogenase membrane anchor subunit: sdhD (FPL17_18825).
  (R)-Malate <=> Pyruvate. (R)-Malate + NAD+ <=> Pyruvate + CO2 + NADH + H+ (R00215, EC 1.1.1.83). Catalysed by tartrate dehydrogenase/decarboxylase / D-malate dehydrogenase: FPL17_02675.
  Pyruvate => (S)-2-Acetolactate. (S)-2-Acetolactate + CO2 <=> 2 Pyruvate (R00226, EC 2.2.1.6). Catalysed by acetolactate synthase I/II/III large subunit: FPL17_02595, FPL17_11510; acetolactate synthase I/III small subunit: ilvN (FPL17_11505).
  Butanal => Butanoyl-CoA. Butanal + CoA + NAD+ <=> Butanoyl-CoA + NADH + H+ (R01172, EC 1.2.1.10). Catalysed by acetaldehyde dehydrogenase: FPL17_05440.
  Butanoyl-CoA => Crotonoyl-CoA. Butanoyl-CoA + FAD <=> FADH2 + Crotonoyl-CoA (R01175, EC 1.3.8.1). Catalysed by butyryl-CoA dehydrogenase: FPL17_13725.
  Crotonoyl-CoA <=> (S)-3-Hydroxybutanoyl-CoA. (S)-3-Hydroxybutanoyl-CoA <=> Crotonoyl-CoA + H2O (R03026, EC 4.2.1.17). Catalysed by enoyl-CoA hydratase: FPL17_05960, FPL17_13720; 3-hydroxyacyl-CoA dehydrogenase / enoyl-CoA hydratase / 3-hydroxybutyryl-CoA epimerase / enoyl-CoA isomerase: fadB (FPL17_12680).
  (S)-3-Hydroxybutanoyl-CoA <=> Acetoacetyl-CoA. (S)-3-Hydroxybutanoyl-CoA + NAD+ <=> Acetoacetyl-CoA + NADH + H+ (R01975, EC 1.1.1.35). Catalysed by 3-hydroxyacyl-CoA dehydrogenase / enoyl-CoA hydratase / 3-hydroxybutyryl-CoA epimerase / enoyl-CoA isomerase: fadB.
  (S)-3-Hydroxybutanoyl-CoA <=> Acetoacetyl-CoA. (S)-3-Hydroxybutanoyl-CoA + NADP+ <=> Acetoacetyl-CoA + NADPH + H+ (R01976, EC 1.1.1.157). Catalysed by 3-hydroxybutyryl-CoA dehydrogenase: FPL17_05950, FPL17_09165.
  (S)-3-Hydroxybutanoyl-CoA <=> (R)-3-Hydroxybutanoyl-CoA (R03276, EC 5.1.2.3). Catalysed by 3-hydroxyacyl-CoA dehydrogenase / enoyl-CoA hydratase / 3-hydroxybutyryl-CoA epimerase / enoyl-CoA isomerase: fadB.
  (R)-3-Hydroxybutanoyl-CoA <=> Poly-beta-hydroxybutyrate. n (R)-3-Hydroxybutanoyl-CoA <=> Poly-beta-hydroxybutyrate + n CoA (R04254, EC 2.3.1.304). Catalysed by poly[(R)-3-hydroxyalkanoate] polymerase subunit PhaC: FPL17_11490.
  Succinyl-CoA <=> Succinate. Succinyl-CoA + Acetate <=> Acetyl-CoA + Succinate (R10343, EC 2.8.3.18). Catalysed by succinyl-CoA:acetate CoA-transferase: FPL17_15650.

The pathway described above: Butanoate metabolism - Acinetobacter dispersus
KEGG pathway ads00650
Class: Metabolism > Carbohydrate metabolism
